One subsystem of 1689270.3 (emmamglass/ProbioticsAndWomensHealth), a genome-scale metabolic model of Intestinimonas timonensis: 25 reactions and 37 genes.
The model file names no subsystems; reactions are grouped by the subsystem or pathway that their identifiers have in BiGG, VMH, KEGG or MetaCyc, so a group may be only a fragment of its pathway.
Identifiers like pars:DRW48_00915 are KEGG genes, often of other species, which seem to stand in for this genome's matching genes.

- L-Cysteate + H2O <=> NH3 + Pyruvate + Sulfite in the cytosol. L-cysteate bisulfite-lyase (deaminating) (EC 4.4.1.25), encoded by pars:DRW48_00915.
- L-Cystine + H2O <=> Thiocysteine + NH3 + Pyruvate in the cytosol. L-Cystine L-Cysteine-Lyase (Deaminating) (EC 4.4.1.1, 4.4.1.8), encoded by ibu:IB211_03068.
- methylthioribose-1-phosphate <=> methylthioribulose-1-phosphate in the cytosol. 5-Methylthio-5-deoxy-D-ribose-1-phosphate ketol-isomerase (EC 5.3.1.23), encoded by ibu:IB211_01783.
- Acetyl-CoA + L-Serine <=> CoA + O-Acetyl-L-serine in the cytosol. Serine Acetyltransferase (EC 2.3.1.30), encoded by ibu:IB211_02180c.
- H2S + O-Acetyl-L-serine => Acetate + L-Cysteine in the cytosol. Cysteine Synthase (EC 2.5.1.47, 2.5.1.65), encoded by pfla:Pflav_073950 or ibu:IB211_03346 or fpla:A4U99_16565.
- H2O + L-Cysteine => NH3 + Pyruvate + H+ + H2S in the cytosol. L-Cysteine Hydrogen-Sulfide-Lyase (Deaminating; Pyruvate-Forming) (EC 4.1.99.1, 4.4.1.1, 4.4.1.28), encoded by mfe:Mefer_1194 or ibu:IB211_03068.
- O-Acetyl-L-homoserine + H2S => Homocysteine + Acetate in the cytosol. O-Acetyl-L-Homoserine:Hydrogen Sulfide S-(3-Amino-3-Carboxypropyl)Transferase (EC 2.5.1.49, 4.2.99.10), encoded by ibu:IB211_02589c.
- 5-Methyltetrahydrofolate + Homocysteine <=> L-Methionine + Tetrahydrofolate in the cytosol. 5-Methyltetrahydrofolate:L-homocysteine S-methyltransferase (EC 2.1.1.13), encoded by daa:AKL17_2636 or eel:EUBELI_01383 or ibu:IB211_02752c or ibu:IB211_00202.
- L-Methionine + H2O + ATP => Phosphate + PPi + S-Adenosyl-L-methionine + H+ in the cytosol. Methionine Adenosyltransferase (EC 2.5.1.6), encoded by obj:EIO64_05460 or ibu:IB211_01316.
- DNA cytosine + S-Adenosyl-L-methionine <=> DNA 5-methylcytosine + S-Adenosyl-homocysteine + H+ in the cytosol. DNA (cytosine-5-)-methyltransferase (EC 2.1.1.37), encoded by ank:AnaeK_3948 or acac:EYQ97_16305 or byl:A4V09_07375 or mbh:MMB_0688 or obj:EIO64_05500 or gle:CJD39_08640 or blau:DQQ01_14690 or rto:RTO_14860 or obj:EIO64_04665 or obj:EIO64_08105 or amij:EQM06_00700.
- H2O + S-Adenosyl-homocysteine <=> S-Ribosylhomocysteine + Adenine in the cytosol. S-Adenosyl-L-homocysteine homocysteinylribohydrolase (EC 3.2.2.9), encoded by ibu:IB211_02109c.
- 5-Methylthioadenosine + H2O <=> 5-Methylthio-D-ribose + Adenine in the cytosol. 5'-methylthioadenosine nucleosidase (EC 3.2.2.16, 3.2.2.9), encoded by ibu:IB211_02109c.
- methylthioribose-1-phosphate + Adenine => Phosphate + 5-Methylthioadenosine in the cytosol. S-Methyl-5'-Thioadenosine:Phosphate S-Methyl-5-Thio-Alpha-D-Ribosyl-Transferase (EC 2.4.2.28), encoded by thef:E1B22_09150 or thep:DYI95_005460.
- S-Ribosylhomocysteine => N-(3-Oxododecanoyl)homoserine lactone + Homocysteine in the cytosol. S-(5-deoxy-D-ribos-5-yl)-L-homocysteine homocysteine-lyase[(4S)-4,5-dihydroxypentan-2,3-dione-forming] (EC 4.4.1.21), encoded by ibu:IB211_00959.
- 4-methylthio 2-oxobutyrate + L-Glutamate <=> 2-Oxoglutarate + L-Methionine in the cytosol. 2-keto-4-methylthiobutyrate transamination (EC 2.6.1.5, 2.6.1.57), encoded by mdv:C5Q96_00430.
- 2-Oxoglutarate + L-Cysteate <=> 3-Sulfopyruvate + L-Glutamate in the cytosol. L-Cysteate:2-oxoglutarate aminotransferase (EC 2.6.1.1), encoded by ibu:IB211_01815c or ibu:IB211_02514.
- 3-Sulfinoalanine + 2-Oxoglutarate <=> 3-Sulfinopyruvate + L-Glutamate in the cytosol. 3-Sulfino-L-Alanine:2-Oxoglutarate Aminotransferase (EC 2.6.1.1), encoded by ibu:IB211_01815c or ibu:IB211_02514.
- Mercaptopyruvate + L-Glutamate <=> 2-Oxoglutarate + L-Cysteine in the cytosol. CGT (EC 2.6.1.1, 2.6.1.3), encoded by ibu:IB211_01815c or ibu:IB211_02514.
- L-Cysteine + O-Acetyl-L-homoserine => Acetate + H+ + Cystathionine in the cytosol. O-Acetyl-L-Homoserine Succinate-Lyase (Adding Cysteine) (EC 2.5.1.48), encoded by mrh:MycrhN_3518.
- L-Cysteine + O-Succinyl-L-homoserine => (2R)-2-azaniumyl-4-{[(2R)-2-azaniumyl-2-carboxylatoethyl]sulfanyl}butanoate + Succinate + H+ in the cytosol. O-Succinylhomoserine (Thiol)-Lyase (EC 2.5.1.48, 4.2.99.9), encoded by mrh:MycrhN_3518.
- H2O + (2R)-2-azaniumyl-4-{[(2R)-2-azaniumyl-2-carboxylatoethyl]sulfanyl}butanoate => NH3 + Pyruvate + Homocysteine in the cytosol. Beta-cystathionase (EC 4.4.1.8), encoded by ibu:IB211_03068.
- L-Serine <=> Dehydroalanine + H2O in the cytosol. L-Serine hydro-lyase (deaminating) (EC 4.3.1.17), encoded by ibu:IB211_00831c or ibu:IB211_00830c.
- Succinyl-CoA + L-Homoserine => CoA + O-Succinyl-L-homoserine in the cytosol. Homoserine O-Succinyltransferase (EC 2.3.1.46), encoded by ibu:IB211_00650c.
- O-Succinyl-L-homoserine + H2O => NH3 + Succinate + H+ + 2-Oxobutyrate in the cytosol. METBALT-RXN (EC 2.5.1.48, 4.3.1.-), encoded by mrh:MycrhN_3518.
- Acetyl-CoA + L-Homoserine => CoA + O-Acetyl-L-homoserine in the cytosol. Acetyl-CoA:L-homoserine O-acetyltransferase (EC 2.3.1.31), encoded by ibu:IB211_00650c.

Subsystem: Cysteine and methionine metabolism